# Sulfur metabolism - Paenibacillus aurantius
KEGG pathway paun00920
Organism: Paenibacillus aurantius (Prokaryotes > Bacteria > Bacilli > Paenibacillus)
Genes are placed on KEGG's reference pathway by orthology. The organism may not use every step.
Class: Metabolism > Energy metabolism

Sulfur is an essential element for life and the metabolism of organic sulfur compounds plays an important role in the global sulfur cycle. Sulfur occurs in various oxidation states ranging from +6 in sulfate to -2 in sulfide (H2S). Sulfate reduction can occur in both an energy consuming assimilatory pathway and an energy producing dissimilatory pathway. The assimilatory pathway, which is found in a wide range of organisms, produces reduced sulfur compounds for the biosynthesis of S-containing amino acids and does not lead to direct excretion of sulfide. In the dissimilatory pathway, which is restricted to obligatory anaerobic bacterial and archaeal lineages, sulfate (or sulfur) is the terminal electron acceptor of the respiratory chain producing large quantities of inorganic sulfide. Both pathways start from the activation of sulfate by reaction with ATP to form adenylyl sulfate (APS). In the assimilatory pathway APS is converted to 3'-phosphoadenylyl sulfate (PAPS) and then reduced to sulfite, and sulfite is further reduced to sulfide by the assimilatory sulfite reductase. In the dissimilatory pathway APS is directly reduced to sulfite, and sulfite is further reduced to sulfide by the dissimilatory sulfite reductase. The capacity for oxidation of sulfur is quite widespread among bacteria and archaea, comprising phototrophs and chemolithoautotrophs. The SOX (sulfur-oxidation) system is a well-known sulfur oxidation pathway and is found in both photosynthetic and non-photosynthetic sulfur-oxidizing bacteria. Green sulfur bacteria and purple sulfur bacteria carry out anoxygenic photosynthesis with reduced sulfur compounds such as sulfide and elemental sulfur, as well as thiosulfate (in some species with the SOX system), as the electron donor for photoautotrophic growth. In some chemolithoautotrophic sulfur oxidizers (such as Thiobacillus denitrificans), it has been suggested that dissimilatory sulfur reduction enzymes operate in the reverse direction, forming a sulfur oxidation pathway from sulfite to APS and then to sulfate.

Cysteine biosynthesis, serine => cysteine (module M00021, complete in this genome):
Step 1: L-Serine => O-Acetyl-L-serine. L-Serine + Acetyl-CoA <=> O-Acetyl-L-serine + CoA (R00586, EC 2.3.1.30). Catalysed by serine O-acetyltransferase: epsC (MJA45_01220).
Step 2: O-Acetyl-L-serine + Hydrogen sulfide => L-Cysteine. O-Acetyl-L-serine + Hydrogen sulfide <=> L-Cysteine + Acetate (R00897, EC 2.5.1.47). Catalysed by cysteine synthase: cysK (MJA45_01075), cysK (MJA45_19640), cysK (MJA45_21845).

Assimilatory sulfate reduction, sulfate => H2S (module M00176, partly present):
Step 1: Sulfate <=> Adenylyl sulfate. ATP + Sulfate <=> Diphosphate + Adenylyl sulfate (R00529, EC 2.7.7.4). Catalysed by sulfate adenylyltransferase: sat (MJA45_01500).
Step 2: Adenylyl sulfate => 3'-Phosphoadenylyl sulfate. ATP + Adenylyl sulfate <=> ADP + 3'-Phosphoadenylyl sulfate (R00509, EC 2.7.1.25). Catalysed by adenylylsulfate kinase: cysC (MJA45_17765).
Step 3: 3'-Phosphoadenylyl sulfate => Sulfite. Thioredoxin + 3'-Phosphoadenylyl sulfate <=> Thioredoxin disulfide + Sulfite + Adenosine 3',5'-bisphosphate (R02021, EC 1.8.4.8). Catalysed by phosphoadenosine phosphosulfate reductase: MJA45_01495.
Step 4: Sulfite <=> Hydrogen sulfide. Reaction R00858 or R00859. No gene is listed for this step.

Further reactions:
Thiosulfate => Tetrathionate. 2 Thiosulfate + Decylubiquinone <=> Tetrathionate + Decylubiquinol (R07177, EC 1.8.5.2). Catalysed by thiosulfate dehydrogenase (quinone) large subunit: MJA45_04930.
3'-Phosphoadenylyl sulfate => Adenylyl sulfate. 3'-Phosphoadenylyl sulfate + H2O <=> Adenylyl sulfate + Orthophosphate (R00508, EC 3.1.3.7). Catalysed by bifunctional oligoribonuclease and PAP phosphatase NrnA: MJA45_12390.
O-Succinyl-L-homoserine + Hydrogen sulfide => Succinate + L-Homocysteine. O-Succinyl-L-homoserine + Hydrogen sulfide <=> L-Homocysteine + Succinate (R01288, EC 2.5.1.48). Catalysed by cystathionine gamma-synthase: MJA45_21640.
Thiosulfate => Sulfite. Thiosulfate + Cyanide ion <=> Sulfite + Thiocyanate (R01931, EC 2.8.1.1). Catalysed by thiosulfate/3-mercaptopyruvate sulfurtransferase: MJA45_26495, MJA45_26560.
L-Homoserine => O-Succinyl-L-homoserine. Succinyl-CoA + L-Homoserine <=> CoA + O-Succinyl-L-homoserine (R01777, EC 2.3.1.46). Catalysed by homoserine O-acetyltransferase/O-succinyltransferase: MJA45_04615; homoserine O-succinyltransferase/O-acetyltransferase: metA (MJA45_21645).
Alkanesulfonate => Sulfite. Alkanesulfonate + Reduced FMN + Oxygen <=> Aldehyde + FMN + Sulfite + H2O (R07210, EC 1.14.14.5). Catalysed by FMN reductase: ssuE (MJA45_07345).
Methanesulfonic acid => Sulfite. Methanesulfonic acid + Reduced FMN + Oxygen <=> FMN + Sulfite + H2O + Formaldehyde (R10206, EC 1.14.14.34, 1.14.14.5). Catalysed by FMN reductase: ssuE.

Other genes on the map:
MJA45_22075: sulfate ABC transporter substrate-binding protein [K23163]
cysT (MJA45_22070): sulfate ABC transporter permease subunit CysT [K02046]
cysW (MJA45_22065): sulfate ABC transporter permease subunit CysW [K02047]
cysA (MJA45_22060): sulfate ABC transporter ATP-binding protein [K02045; EC 7.3.2.3]
MJA45_19995: aliphatic sulfonate ABC transporter substrate-binding protein [K15553]
MJA45_26505: ABC transporter substrate-binding protein [K15553]
MJA45_14795: ABC transporter permease [K15554]
MJA45_26510: ABC transporter permease [K15554]
MJA45_14790: ABC transporter ATP-binding protein [K15555; EC 7.6.2.14]
MJA45_23080: ABC transporter ATP-binding protein [K15555; EC 7.6.2.14]
MJA45_26500: ABC transporter ATP-binding protein [K15555; EC 7.6.2.14]

Modules complete in this genome:
Cysteine biosynthesis, serine => cysteine (M00021)
